One subsystem of EMBL GEMs Kosmotoga olearia TBF 19 5 1, a genome-scale metabolic model of Kosmotoga olearia TBF 19 5 1: 52 reactions and 22 genes.
The model file names no subsystems; reactions are grouped by the subsystem or pathway that their identifiers have in BiGG, VMH, KEGG or MetaCyc, so a group may be only a fragment of its pathway.

1. 1,2 diacylglycerol transport via flipping (periplasm to cytoplasm, n-C16:0)
   1,2-Diacyl-sn-glycerol (dihexadecanoyl, n-C16:0) [periplasm] -> 1,2-Diacyl-sn-glycerol (dihexadecanoyl, n-C16:0) [cytosol]

2. 1,2 diacylglycerol transport via flipping (periplasm to cytoplasm, n-C18:0)
   1,2-Diacyl-sn-glycerol (dioctadecanoyl, n-C18:0) [periplasm] -> 1,2-Diacyl-sn-glycerol (dioctadecanoyl, n-C18:0) [cytosol]

3. 2-Acyl-sn-glycero-3-phosphoethanolamine (n-C12:0) transporter via facilitated diffusion (periplasm)
   2-Acyl-sn-glycero-3-phosphoethanolamine (n-C12:0) [periplasm] -> 2-Acyl-sn-glycero-3-phosphoethanolamine (n-C12:0) [cytosol]

4. 2-Acyl-sn-glycero-3-phosphoethanolamine (n-C14:0) transporter via facilitated diffusion (periplasm)
   2-Acyl-sn-glycero-3-phosphoethanolamine (n-C14:0) [periplasm] -> 2-Acyl-sn-glycero-3-phosphoethanolamine (n-C14:0) [cytosol]

5. 2-Acyl-sn-glycero-3-phosphoethanolamine (n-C14:1) transporter via facilitated diffusion (periplasm)
   2-Acyl-sn-glycero-3-phosphoethanolamine (n-C14:1) [periplasm] -> 2-Acyl-sn-glycero-3-phosphoethanolamine (n-C14:1) [cytosol]

6. 2-Acyl-sn-glycero-3-phosphoethanolamine (n-C16:0) transporter via facilitated diffusion (periplasm)
   2-Acyl-sn-glycero-3-phosphoethanolamine (n-C16:0) [periplasm] -> 2-Acyl-sn-glycero-3-phosphoethanolamine (n-C16:0) [cytosol]

7. 2-Acyl-sn-glycero-3-phosphoethanolamine (n-C16:1) transporter via facilitated diffusion (periplasm)
   2-Acyl-sn-glycero-3-phosphoethanolamine (n-C16:1) [periplasm] -> 2-Acyl-sn-glycero-3-phosphoethanolamine (n-C16:1) [cytosol]

8. 2-Acyl-sn-glycero-3-phosphoethanolamine (n-C18:0) transporter via facilitated diffusion (periplasm)
   2-Acyl-sn-glycero-3-phosphoethanolamine (n-C18:0) [periplasm] -> 2-Acyl-sn-glycero-3-phosphoethanolamine (n-C18:0) [cytosol]

9. 2-Acyl-sn-glycero-3-phosphoethanolamine (n-C18:1) transporter via facilitated diffusion (periplasm)
   2-Acyl-sn-glycero-3-phosphoethanolamine (n-C18:1) [periplasm] -> 2-Acyl-sn-glycero-3-phosphoethanolamine (n-C18:1) [cytosol]

10. 2-Acyl-sn-glycero-3-phosphoglycerol (n-C16:0) transporter via facilitated diffusion (periplasm)
   2-Acyl-sn-glycero-3-phosphoglycerol (n-C16:0) [periplasm] -> 2-Acyl-sn-glycero-3-phosphoglycerol (n-C16:0) [cytosol]

11. 2-Acyl-sn-glycero-3-phosphoglycerol (n-C18:0) transporter via facilitated diffusion (periplasm)
   2-Acyl-sn-glycero-3-phosphoglycerol (n-C18:0) [periplasm] -> 2-Acyl-sn-glycero-3-phosphoglycerol (n-C18:0) [cytosol]

12. 2-oxobutanoate transport out via proton symport (periplasm)
   2-Oxobutanoate [cytosol] + H+ [cytosol] -> H+ [periplasm] + 2-Oxobutanoate [periplasm]

13. 3OXOADPt LPAREN pp RPAREN
   H+ [periplasm] + 3-Oxoadipate [periplasm] <-> H+ [cytosol] + 3-Oxoadipate [cytosol]

14. 4 hydroxyphenylacetate transport in via proton symport periplasm
   H+ [periplasm] + 4-Hydroxyphenylacetate [periplasm] -> H+ [cytosol] + 4-Hydroxyphenylacetate [cytosol]
   Genes: WP_041288650.1

15. Aminoimidazole riboside facilitated transport periplasm
   Aminoimidazole-riboside [periplasm] <-> Aminoimidazole-riboside [cytosol]

16. L-cysteine uptake via ABC system (periplasm), EC 3.6.3.21
   ATP [cytosol] + H2O [cytosol] + L-Cysteine [periplasm] -> ADP [cytosol] + L-Cysteine [cytosol] + H+ [cytosol] + Phosphate [cytosol]
   Genes: WP_015869004.1 and WP_015869006.1 and WP_041288771.1

17. D-alanine transport in via proton symport (periplasm)
   D-Alanine [periplasm] + H+ [periplasm] -> D-Alanine [cytosol] + H+ [cytosol]

18. D-arabinose transport via proton antiport (periplasm)
   H+ [periplasm] + D Arabinose [cytosol] -> H+ [cytosol] + D Arabinose [periplasm]
   Genes: WP_012745105.1

19. Ethanol reversible transport via diffusion (periplasm)
   Ethanol [periplasm] <-> Ethanol [cytosol]
   Genes: none (spontaneous)

20. Enterochelin transport2 via ABC system periplasm
   ATP [cytosol] + Enterochelin [cytosol] + H2O [cytosol] -> ADP [cytosol] + H+ [cytosol] + Phosphate [cytosol] + Enterochelin [periplasm]
   Genes: WP_049753251.1

21. D-fructose transport via PEP:Pyr PTS (periplasm)
   Phosphoenolpyruvate [cytosol] + D-Fructose [periplasm] -> D-Fructose 1-phosphate [cytosol] + Pyruvate [cytosol]

22. D-glucose transport via ABC system (periplasm), EC 3.6.3.17
   ATP [cytosol] + H2O [cytosol] + D-Glucose [periplasm] -> ADP [cytosol] + D-Glucose [cytosol] + H+ [cytosol] + Phosphate [cytosol]
   Genes: WP_015868573.1 and WP_015869324.1 and WP_015869325.1 and WP_015869326.1

23. D-gluconate transport via proton symport, reversible (periplasm)
   D-Gluconate [periplasm] + H+ [periplasm] <-> D-Gluconate [cytosol] + H+ [cytosol]
   Genes: WP_015869098.1

24. Glycerol transport via channel (periplasm)
   Glycerol [cytosol] <-> Glycerol [periplasm]
   Genes: none (spontaneous)

25. Guanosine transport in via proton symport (periplasm)
   Guanosine [periplasm] + H+ [periplasm] -> Guanosine [cytosol] + H+ [cytosol]

26. H2O transport via diffusion (periplasm)
   H2O [periplasm] <-> H2O [cytosol]
   Genes: none (spontaneous)

27. 3-hydroxycinnamic acid transport via proton symport, reversible (periplasm)
   3-hydroxycinnamic acid [periplasm] + H+ [periplasm] <-> 3-hydroxycinnamic acid [cytosol] + H+ [cytosol]
   Genes: WP_015868567.1

28. L-histidine transport via ABC system (periplasm), EC 3.6.3.21
   ATP [cytosol] + H2O [cytosol] + L-Histidine [periplasm] -> ADP [cytosol] + H+ [cytosol] + L-Histidine [cytosol] + Phosphate [cytosol]
   Genes: WP_012744563.1 and WP_041288771.1

29. 3-(3-hydroxyphenyl)propionate transport via proton symport, reversible (periplasm)
   3-(3-hydroxy-phenyl)propionate [periplasm] + H+ [periplasm] <-> 3-(3-hydroxy-phenyl)propionate [cytosol] + H+ [cytosol]
   Genes: WP_015868567.1

30. Melibiose transport in via symport (periplasm)
   H+ [periplasm] + Melibiose [periplasm] -> H+ [cytosol] + Melibiose [cytosol]

31. Phosphatidate transport via ABC system (n-C18:0, periplasm)
   ATP [cytosol] + H2O [cytosol] + 1,2-dioctadecanoyl-sn-glycerol 3-phosphate [cytosol] -> ADP [cytosol] + H+ [cytosol] + Phosphate [cytosol] + 1,2-dioctadecanoyl-sn-glycerol 3-phosphate [periplasm]
   Genes: WP_015868138.1 or WP_015869424.1

32. Phenylacetic acid transport via sodium symport MSF
   Sodium [periplasm] + Phenylacetic acid [periplasm] <-> Sodium [cytosol] + Phenylacetic acid [cytosol]

33. Phosphatidylethanolamine transport via ABC system (n-C12:0, periplasm)
   ATP [cytosol] + H2O [cytosol] + Phosphatidylethanolamine (didodecanoyl, n-C12:0) [cytosol] -> ADP [cytosol] + H+ [cytosol] + Phosphate [cytosol] + Phosphatidylethanolamine (didodecanoyl, n-C12:0) [periplasm]
   Genes: WP_015868138.1 or WP_015869423.1 or WP_015869424.1

34. Phosphatidylethanolamine transport via ABC system (n-C14:0, periplasm)
   ATP [cytosol] + H2O [cytosol] + Phosphatidylethanolamine (ditetradecanoyl, n-C14:0) [cytosol] -> ADP [cytosol] + H+ [cytosol] + Phosphate [cytosol] + Phosphatidylethanolamine (ditetradecanoyl, n-C14:0) [periplasm]
   Genes: WP_015868138.1 or WP_015869424.1

35. Phosphatidylethanolamine transport via ABC system (n-C14:1, periplasm)
   ATP [cytosol] + H2O [cytosol] + Phosphatidylethanolamine (ditetradec-7-enoyl, n-C14:1) [cytosol] -> ADP [cytosol] + H+ [cytosol] + Phosphate [cytosol] + Phosphatidylethanolamine (ditetradec-7-enoyl, n-C14:1) [periplasm]
   Genes: WP_015868138.1 or WP_015869424.1

36. Phosphatidylethanolamine transport via ABC system (n-C16:0, periplasm)
   ATP [cytosol] + H2O [cytosol] + Phosphatidylethanolamine (dihexadecanoyl, n-C16:0) [cytosol] -> ADP [cytosol] + H+ [cytosol] + Phosphate [cytosol] + Phosphatidylethanolamine (dihexadecanoyl, n-C16:0) [periplasm]
   Genes: WP_015868138.1 or WP_015869423.1 or WP_015869424.1

37. Phosphatidylethanolamine transport via ABC system (n-C16:1, periplasm)
   ATP [cytosol] + H2O [cytosol] + Phosphatidylethanolamine (dihexadec-9enoyl, n-C16:1) [cytosol] -> ADP [cytosol] + H+ [cytosol] + Phosphate [cytosol] + Phosphatidylethanolamine (dihexadec-9enoyl, n-C16:1) [periplasm]
   Genes: WP_015868138.1 or WP_015869423.1 or WP_015869424.1

38. Phosphatidylethanolamine transport via ABC system (n-C18:0, periplasm)
   ATP [cytosol] + H2O [cytosol] + Phosphatidylethanolamine (dioctadecanoyl, n-C18:0) [cytosol] -> ADP [cytosol] + H+ [cytosol] + Phosphate [cytosol] + Phosphatidylethanolamine (dioctadecanoyl, n-C18:0) [periplasm]
   Genes: WP_015868138.1 or WP_015869423.1 or WP_015869424.1

39. Phosphatidylethanolamine transport via ABC system (n-C18:1, periplasm)
   ATP [cytosol] + H2O [cytosol] + Phosphatidylethanolamine (dioctadec-11-enoyl, n-C18:1) [cytosol] -> ADP [cytosol] + H+ [cytosol] + Phosphate [cytosol] + Phosphatidylethanolamine (dioctadec-11-enoyl, n-C18:1) [periplasm]
   Genes: WP_015868138.1 or WP_015869423.1 or WP_015869424.1

40. Phosphatidylglycerol transport via ABC system (n-C16:0, periplasm)
   ATP [cytosol] + H2O [cytosol] + Phosphatidylglycerol (dihexadecanoyl, n-C16:0) [cytosol] -> ADP [cytosol] + H+ [cytosol] + Phosphate [cytosol] + Phosphatidylglycerol (dihexadecanoyl, n-C16:0) [periplasm]
   Genes: WP_015868138.1 or WP_015869424.1

41. Phosphatidylglycerol transport via ABC system (n-C18:0, periplasm)
   ATP [cytosol] + H2O [cytosol] + Phosphatidylglycerol (dioctadecanoyl, n-C18:0) [cytosol] -> ADP [cytosol] + H+ [cytosol] + Phosphate [cytosol] + Phosphatidylglycerol (dioctadecanoyl, n-C18:0) [periplasm]
   Genes: WP_015868138.1 or WP_015869424.1

42. Phosphatidylglycerophosphate transport via ABC system (n-C16:0, periplasm)
   ATP [cytosol] + H2O [cytosol] + Phosphatidylglycerophosphate (dihexadecanoyl, n-C16:0) [cytosol] -> ADP [cytosol] + H+ [cytosol] + Phosphate [cytosol] + Phosphatidylglycerophosphate (dihexadecanoyl, n-C16:0) [periplasm]
   Genes: WP_015868138.1 or WP_015869423.1 or WP_015869424.1

43. L-phenylalanine reversible transport via proton symport (periplasm)
   H+ [periplasm] + L-Phenylalanine [periplasm] <-> H+ [cytosol] + L-Phenylalanine [cytosol]

44. Phosphate transport in via three Na+ symporter (periplasm)
   3 Sodium [periplasm] + Phosphate [periplasm] -> 3 Sodium [cytosol] + Phosphate [cytosol]

45. Putrescine transport via ABC system (periplasm), EC 3.6.3.31
   ATP [cytosol] + H2O [cytosol] + Putrescine [periplasm] -> ADP [cytosol] + H+ [cytosol] + Phosphate [cytosol] + Putrescine [cytosol]
   Genes: WP_015869306.1

46. D-ribose transport via ABC system (periplasm), EC 3.6.3.17
   ATP [cytosol] + H2O [cytosol] + D-Ribose [periplasm] -> ADP [cytosol] + H+ [cytosol] + Phosphate [cytosol] + D-Ribose [cytosol]
   Genes: WP_041288850.1

47. Salmochelin S4 transport via ABC system periplasm
   ATP [cytosol] + H2O [cytosol] + Salmochelin-S4 [cytosol] -> ADP [cytosol] + H+ [cytosol] + Phosphate [cytosol] + Salmochelin-S4 [periplasm]
   Genes: WP_049753251.1

48. Uridine transport in via proton symport (periplasm)
   H+ [periplasm] + Uridine [periplasm] <-> H+ [cytosol] + Uridine [cytosol]

49. L-arginine transport via ABC system (periplasm), EC 3.6.3.21
   ATP [cytosol] + H2O [cytosol] + L-Arginine [periplasm] -> ADP [cytosol] + L-Arginine [cytosol] + H+ [cytosol] + Phosphate [cytosol]
   Genes: WP_012744563.1 and WP_041288771.1

50. L-arginine transport out via proton antiport (cytoplasm to periplasm)
   L-Arginine [cytosol] + H+ [periplasm] -> H+ [cytosol] + L-Arginine [periplasm]

51. Glutathione export via ABC system (cytoplasm to periplasm)
   ATP [cytosol] + Reduced glutathione [cytosol] + H2O [cytosol] -> ADP [cytosol] + H+ [cytosol] + Phosphate [cytosol] + Reduced glutathione [periplasm]
   Genes: WP_015869424.1

52. Reduced glutathione via ABC system (periplasm)
   ATP [cytosol] + H2O [cytosol] + Reduced glutathione [periplasm] -> ADP [cytosol] + Reduced glutathione [cytosol] + H+ [cytosol] + Phosphate [cytosol]
   Genes: WP_015868240.1 and WP_015869365.1 and WP_015869366.1 and WP_083763232.1

Subsystem: Transport, Inner Membrane